# Two-component system - Vallitalea pronyensis
KEGG pathway vpy02020
Organism: Vallitalea pronyensis (Prokaryotes > Bacteria > Clostridia > Vallitalea)
Derived from the reference map by orthology, which does not show that the pathway is active here.
Class: Environmental Information Processing > Signal transduction

## Interactions and regulation (reference wiring, genes placed by orthology)
Key: -> activation, -| inhibition, => induced expression, =| repressed expression, --- binding, -+- dissociation, ..> indirect effect, -/- lost interaction, ... state change.
Orthophosphate is linked to HZI73_10650 [phoR] (relation type not given)
HZI73_10650 [phoR] -> HZI73_10645 [phoB1] (phosphorylation)
HZI73_10645 [phoB1] => HZI73_25835 [ALP]
HZI73_20850 [cssS] -> HZI73_20855 [cssR] (phosphorylation)
HZI73_20855 [cssR] => HZI73_25405 [degP]
HZI73_02890 [vicK] -> HZI73_02885 [vicR] (phosphorylation)
HZI73_18440 [braS] -> HZI73_18445 [braR] (phosphorylation)
HZI73_18445 [braR] => HZI73_18500 [bceA]/HZI73_25820 [bceA]; HZI73_18495 [bceB]/HZI73_25825 [bceB]
the complex of HZI73_13540 [cheA] + HZI73_01115 [mcp] group (HZI73_01115 [mcp], HZI73_02080 [mcp], HZI73_04090 [mcp], HZI73_04135 [mcp], HZI73_10275 [mcp], HZI73_11115 [mcp], HZI73_11120 [mcp], HZI73_15345 [mcp]) + HZI73_13545 [cheW]/HZI73_22775 [cheW] -> HZI73_13485 [cheY]/HZI73_16925 [cheY]; HZI73_13535 [cheB] (phosphorylation)
HZI73_13535 [cheB] -| HZI73_01115 [mcp] group (demethylation)
HZI73_12745 [cheR] -> HZI73_01115 [mcp] group (methylation)
HZI73_04930 [vanSB]/HZI73_19385 [vanSB] -> HZI73_03015 [vanRC] (phosphorylation)
HZI73_03015 [vanRC] => HZI73_21385 [vanY]; HZI73_08905 [vanW]
HZI73_11240 [arlS] -> HZI73_11245 [arlR] (phosphorylation)
HZI73_14135 [lytS] -> HZI73_14130 [lytT] (phosphorylation)
HZI73_01065 [yesM] group (HZI73_01065 [yesM], HZI73_01350 [yesM], HZI73_02440 [yesM], HZI73_03335 [yesM], HZI73_03610 [yesM], HZI73_04500 [yesM], HZI73_04765 [yesM], HZI73_06600 [yesM], HZI73_07465 [yesM], HZI73_07565 [yesM], HZI73_07710 [yesM], HZI73_07825 [yesM], HZI73_08315 [yesM], HZI73_08625 [yesM], HZI73_09035 [yesM], HZI73_09230 [yesM], HZI73_09300 [yesM], HZI73_10105 [yesM], HZI73_10815 [yesM], HZI73_10985 [yesM], HZI73_13175 [yesM], HZI73_14875 [yesM], HZI73_15820 [yesM], HZI73_16375 [yesM], HZI73_17790 [yesM], HZI73_18740 [yesM], HZI73_19140 [yesM], HZI73_19420 [yesM], HZI73_20065 [yesM], HZI73_20105 [yesM], HZI73_20250 [yesM], HZI73_20910 [yesM], HZI73_21485 [yesM], HZI73_21810 [yesM], HZI73_21945 [yesM], HZI73_21980 [yesM], HZI73_22750 [yesM], HZI73_24390 [yesM], HZI73_24495 [yesM], HZI73_25020 [yesM], HZI73_25165 [yesM], HZI73_25185 [yesM], HZI73_25435 [yesM], HZI73_25725 [yesM]) -> HZI73_01060 [yesN] group (HZI73_01060 [yesN], HZI73_01355 [yesN], HZI73_03340 [yesN], HZI73_03615 [yesN], HZI73_04505 [yesN], HZI73_04770 [yesN], HZI73_06595 [yesN], HZI73_07470 [yesN], HZI73_07570 [yesN], HZI73_07715 [yesN], HZI73_07830 [yesN], HZI73_08320 [yesN], HZI73_08475 [yesN], HZI73_08620 [yesN], HZI73_08630 [yesN], HZI73_08925 [yesN], HZI73_09040 [yesN], HZI73_09185 [yesN], HZI73_09235 [yesN], HZI73_10110 [yesN], HZI73_10820 [yesN], HZI73_10990 [yesN], HZI73_13170 [yesN], HZI73_14870 [yesN], HZI73_15825 [yesN], HZI73_16380 [yesN], HZI73_17785 [yesN], HZI73_18510 [yesN], HZI73_18745 [yesN], HZI73_19135 [yesN], HZI73_19415 [yesN], HZI73_20070 [yesN], HZI73_20100 [yesN], HZI73_20245 [yesN], HZI73_20905 [yesN], HZI73_21480 [yesN], HZI73_21805 [yesN], HZI73_21950 [yesN], HZI73_21975 [yesN], HZI73_24385 [yesN], HZI73_24490 [yesN], HZI73_25025 [yesN], HZI73_25160 [yesN], HZI73_25190 [yesN], HZI73_25440 [yesN], HZI73_25490 [yesN], HZI73_25720 [yesN]) (phosphorylation)
flgM -| HZI73_13565 [fliA]

## Genes
HZI73_10650: HAMP domain-containing protein [K07636; EC 2.7.13.3]
HZI73_10645: response regulator transcription factor [K07658]
HZI73_25835: alkaline phosphatase [K01077; EC 3.1.3.1]
HZI73_10620: extracellular solute-binding protein [K02040]
HZI73_20850: HAMP domain-containing histidine kinase [K07650; EC 2.7.13.3]
HZI73_20855: response regulator transcription factor [K07770]
HZI73_25405: trypsin-like peptidase domain-containing protein [K04771; EC 3.4.21.107]
HZI73_02635: flagellin [K02406]
HZI73_03580: flagellin [K02406]
HZI73_03765: flagellin protein [K02406]
HZI73_13565: FliA/WhiG family RNA polymerase sigma factor [K02405]
HZI73_13460: MotA/TolQ/ExbB proton channel family protein [K02556]
HZI73_08095: tripartite tricarboxylate transporter permease [K07793]
HZI73_13190: tripartite tricarboxylate transporter permease [K07793]
HZI73_08090: tripartite tricarboxylate transporter TctB family protein [K07794]
HZI73_13185: tripartite tricarboxylate transporter TctB family protein [K07794]
HZI73_13180: tripartite tricarboxylate transporter substrate binding protein [K07795]
HZI73_13195: tripartite tricarboxylate transporter substrate binding protein [K07795]
HZI73_02890: HAMP domain-containing protein [K07652; EC 2.7.13.3]
HZI73_02885: response regulator transcription factor [K07668]
dnaA (HZI73_01730): chromosomal replication initiator protein DnaA [K02313]
HZI73_18500: ABC transporter ATP-binding protein [K11631]
HZI73_25820: ABC transporter ATP-binding protein [K11631]
HZI73_18495: ABC transporter permease [K11632]
HZI73_25825: ABC transporter permease [K11632]
HZI73_18440: sensor histidine kinase [K19081; EC 2.7.13.3]
HZI73_18445: response regulator transcription factor [K19082]
HZI73_04930: HAMP domain-containing protein [K18345; EC 2.7.13.3]
HZI73_19385: GHKL domain-containing protein [K18345; EC 2.7.13.3]
HZI73_03015: response regulator transcription factor [K18349]
HZI73_21385: M15 family metallopeptidase [K07260; EC 3.4.17.14]
HZI73_08905: VanW family protein [K18346]
HZI73_11240: ATP-binding protein [K18940; EC 2.7.13.3]
HZI73_11245: response regulator transcription factor [K18941]
HZI73_04960: lantibiotic dehydratase [K20483; EC 3.13.2.4]
HZI73_04970: lanthionine synthetase C family protein [K20484; EC 3.13.2.4]
HZI73_04965: ABC transporter ATP-binding protein [K20485]
spo0A (HZI73_16500): sporulation transcription factor Spo0A [K07699]
HZI73_05385: NAD-dependent malic enzyme [K00027; EC 1.1.1.38]
HZI73_14135: histidine kinase [K07704; EC 2.7.13.3]
HZI73_14130: response regulator transcription factor [K07705]
HZI73_03260: ABC transporter ATP-binding protein [K09697; EC 7.2.2.4]
HZI73_03265: ABC transporter permease [K09696]
HZI73_03510: cyclic lactone autoinducer peptide [K07813]
HZI73_23565: response regulator transcription factor [K07707]
HZI73_23875: OFA family MFS transporter [K08177]
HZI73_03575: carbon storage regulator [K03563]
csrA (HZI73_03760): carbon storage regulator CsrA [K03563]
HZI73_01820: sensor histidine kinase [K07777; EC 2.7.13.3]
HZI73_00745: holin, BlyA family protein [K02651]
HZI73_00760: CpaF family protein [K02283; EC 7.4.2.8]
tadA (HZI73_02720): Flp pilus assembly complex ATPase component TadA [K02283; EC 7.4.2.8]
tadA (HZI73_23605): Flp pilus assembly complex ATPase component TadA [K02283; EC 7.4.2.8]
HZI73_26205: CpaF family protein [K02283; EC 7.4.2.8]
HZI73_00755: type II secretion system F family protein [K12510]
HZI73_00750: type II secretion system F family protein [K12511]
HZI73_02365: P-II family nitrogen regulator [K04751]
HZI73_11925: P-II family nitrogen regulator [K04751]
glnA (HZI73_05035): type I glutamate--ammonia ligase [K01915; EC 6.3.1.2]
glnA (HZI73_06620): type I glutamate--ammonia ligase [K01915; EC 6.3.1.2]
HZI73_06630: glutamine synthetase III [K01915; EC 6.3.1.2]
HZI73_02145: 3-oxoacid CoA-transferase subunit A [K01034; EC 2.8.3.8, 2.8.3.9]
HZI73_18010: 3-oxoacid CoA-transferase subunit A [K01034; EC 2.8.3.8, 2.8.3.9]
HZI73_02150: 3-oxoacid CoA-transferase subunit B [K01035; EC 2.8.3.8, 2.8.3.9]
HZI73_18005: CoA transferase subunit B [K01035; EC 2.8.3.8, 2.8.3.9]
HZI73_02155: acetyl-CoA C-acetyltransferase [K00626; EC 2.3.1.9]
HZI73_15720: acetyl-CoA C-acetyltransferase [K00626; EC 2.3.1.9]
rpoN (HZI73_15730): RNA polymerase factor sigma-54 [K03092]
HZI73_12745: protein-glutamate O-methyltransferase CheR [K00575; EC 2.1.1.80]
HZI73_01115: methyl-accepting chemotaxis protein [K03406]
HZI73_02080: hypothetical protein [K03406]
HZI73_04090: methyl-accepting chemotaxis protein [K03406]
HZI73_04135: methyl-accepting chemotaxis protein [K03406]
HZI73_10275: glycosyltransferase [K03406]
HZI73_11115: methyl-accepting chemotaxis protein [K03406]
HZI73_11120: methyl-accepting chemotaxis protein [K03406]
HZI73_15345: hypothetical protein [K03406]
HZI73_13545: chemotaxis protein CheW [K03408]
HZI73_22775: purine-binding chemotaxis protein CheW [K03408]
HZI73_13540: chemotaxis protein CheA [K03407; EC 2.7.13.3]
HZI73_13485: response regulator [K03413]
HZI73_16925: response regulator [K03413]
HZI73_13535: chemotaxis response regulator protein-glutamate methylesterase [K03412; EC 3.1.1.61, 3.5.1.44]
HZI73_15570: TRAP transporter substrate-binding protein [K11688]
HZI73_15565: TRAP transporter small permease [K11689]
HZI73_15560: TRAP transporter large permease [K11690]
HZI73_07165: Crp/Fnr family transcriptional regulator [K10914]
HZI73_23345: Crp/Fnr family transcriptional regulator [K10914]
HZI73_01065: histidine kinase [K07718; EC 2.7.13.3]
HZI73_01350: histidine kinase [K07718; EC 2.7.13.3]
HZI73_02440: histidine kinase [K07718; EC 2.7.13.3]
HZI73_03335: sensor histidine kinase [K07718; EC 2.7.13.3]
HZI73_03610: sensor histidine kinase [K07718; EC 2.7.13.3]
HZI73_04500: histidine kinase [K07718; EC 2.7.13.3]
HZI73_04765: histidine kinase [K07718; EC 2.7.13.3]
HZI73_06600: histidine kinase [K07718; EC 2.7.13.3]
HZI73_07465: histidine kinase [K07718; EC 2.7.13.3]
HZI73_07565: histidine kinase [K07718; EC 2.7.13.3]
HZI73_07710: sensor histidine kinase [K07718; EC 2.7.13.3]
HZI73_07825: sensor histidine kinase [K07718; EC 2.7.13.3]
HZI73_08315: histidine kinase [K07718; EC 2.7.13.3]
HZI73_08625: sensor histidine kinase [K07718; EC 2.7.13.3]
HZI73_09035: sensor histidine kinase [K07718; EC 2.7.13.3]
HZI73_09230: sensor histidine kinase [K07718; EC 2.7.13.3]
HZI73_09300: sensor histidine kinase [K07718; EC 2.7.13.3]
HZI73_10105: histidine kinase [K07718; EC 2.7.13.3]
HZI73_10815: histidine kinase [K07718; EC 2.7.13.3]
HZI73_10985: sensor histidine kinase [K07718; EC 2.7.13.3]
HZI73_13175: sensor histidine kinase [K07718; EC 2.7.13.3]
HZI73_14875: sensor histidine kinase [K07718; EC 2.7.13.3]
HZI73_15820: sensor histidine kinase [K07718; EC 2.7.13.3]
HZI73_16375: histidine kinase [K07718; EC 2.7.13.3]
HZI73_17790: sensor histidine kinase [K07718; EC 2.7.13.3]
HZI73_18740: sensor histidine kinase [K07718; EC 2.7.13.3]
HZI73_19140: histidine kinase [K07718; EC 2.7.13.3]
HZI73_19420: histidine kinase [K07718; EC 2.7.13.3]
HZI73_20065: histidine kinase [K07718; EC 2.7.13.3]
HZI73_20105: sensor histidine kinase [K07718; EC 2.7.13.3]
HZI73_20250: sensor histidine kinase [K07718; EC 2.7.13.3]
HZI73_20910: sensor histidine kinase [K07718; EC 2.7.13.3]
HZI73_21485: sensor histidine kinase [K07718; EC 2.7.13.3]
HZI73_21810: histidine kinase [K07718; EC 2.7.13.3]
HZI73_21945: histidine kinase [K07718; EC 2.7.13.3]
HZI73_21980: histidine kinase [K07718; EC 2.7.13.3]
HZI73_22750: sensor histidine kinase [K07718; EC 2.7.13.3]
HZI73_24390: histidine kinase [K07718; EC 2.7.13.3]
HZI73_24495: histidine kinase [K07718; EC 2.7.13.3]
HZI73_25020: histidine kinase [K07718; EC 2.7.13.3]
HZI73_25165: histidine kinase [K07718; EC 2.7.13.3]
HZI73_25185: sensor histidine kinase [K07718; EC 2.7.13.3]
HZI73_25435: sensor histidine kinase [K07718; EC 2.7.13.3]
HZI73_25725: sensor histidine kinase [K07718; EC 2.7.13.3]
HZI73_01060: response regulator [K07720]
HZI73_01355: response regulator [K07720]
HZI73_03340: response regulator [K07720]
HZI73_03615: AraC family transcriptional regulator [K07720]
HZI73_04505: response regulator [K07720]
HZI73_04770: response regulator [K07720]
HZI73_06595: response regulator [K07720]
HZI73_07470: response regulator [K07720]
HZI73_07570: response regulator [K07720]
HZI73_07715: response regulator [K07720]
HZI73_07830: response regulator [K07720]
HZI73_08320: response regulator [K07720]
HZI73_08475: response regulator [K07720]
HZI73_08620: response regulator [K07720]
HZI73_08630: response regulator [K07720]
HZI73_08925: helix-turn-helix transcriptional regulator [K07720]
HZI73_09040: response regulator [K07720]
HZI73_09185: response regulator [K07720]
HZI73_09235: response regulator [K07720]
HZI73_10110: response regulator [K07720]
HZI73_10820: response regulator [K07720]
HZI73_10990: response regulator [K07720]
HZI73_13170: response regulator [K07720]
HZI73_14870: response regulator [K07720]
HZI73_15825: response regulator transcription factor [K07720]
HZI73_16380: response regulator [K07720]
HZI73_17785: response regulator [K07720]
HZI73_18510: helix-turn-helix domain-containing protein [K07720]
HZI73_18745: response regulator transcription factor [K07720]
HZI73_19135: response regulator [K07720]
HZI73_19415: response regulator [K07720]
HZI73_20070: response regulator [K07720]
HZI73_20100: response regulator [K07720]
HZI73_20245: response regulator [K07720]
HZI73_20905: response regulator [K07720]
HZI73_21480: response regulator [K07720]
HZI73_21805: helix-turn-helix domain-containing protein [K07720]
HZI73_21950: response regulator [K07720]
HZI73_21975: response regulator [K07720]
HZI73_24385: response regulator [K07720]
HZI73_24490: response regulator [K07720]
HZI73_25025: response regulator [K07720]
HZI73_25160: response regulator [K07720]
HZI73_25190: response regulator [K07720]
HZI73_25440: response regulator [K07720]
HZI73_25490: DNA-binding response regulator [K07720]
HZI73_25720: response regulator [K07720]
wecB (HZI73_00665): UDP-N-acetylglucosamine 2-epimerase (non-hydrolyzing) [K01791; EC 5.1.3.14]
HZI73_22985: nucleotide sugar dehydrogenase [K02472; EC 1.1.1.336]
HZI73_17335: glycoside hydrolase family 5 protein [K01179; EC 3.2.1.4]
HZI73_17905: cellulase family glycosylhydrolase [K01179; EC 3.2.1.4]
HZI73_23470: glycoside hydrolase family 9 protein [K01179; EC 3.2.1.4]
HZI73_25685: Hpt domain-containing protein [K20976]
flgM (HZI73_03730): flagellar biosynthesis anti-sigma factor FlgM [K02398]
